A KEGG organism pathway
Organism: Xiashengella succiniciproducens (Prokaryotes > Bacteria > Bacteroidota > Xiashengella)
Projected from a reference pathway through KEGG orthologs, so not all of it need apply to this organism.

## Reaction sequence 1
Step 1: Octanoyl-[acp] => [Lipoyl-carrier protein E2]-N6-octanoyl-L-lysine. Octanoyl-[acp] + Lipoyl-carrier protein E2 <=> [Lipoyl-carrier protein E2]-N6-octanoyl-L-lysine + Acyl-carrier protein (R12427, EC 2.3.1.181). Catalysed by lipoyl(octanoyl) transferase: lipB (M9189_01070).
Step 2: [Lipoyl-carrier protein E2]-N6-octanoyl-L-lysine => Enzyme N6-(dihydrolipoyl)lysine. [Lipoyl-carrier protein E2]-N6-octanoyl-L-lysine + [Fe-S] cluster scaffold protein carrying a [4Fe-4S]2+ cluster + 2 S-Adenosyl-L-methionine + 2 Reduced [2Fe-2S] ferredoxin + 8 H+ <=> Enzyme N6-(dihydrolipoyl)lysine + [Fe-S] cluster scaffold protein + 2 Hydrogen sulfide + 4 Fe2+ + 2 L-Methionine + 2 5'-Deoxyadenosine + 2 Oxidized [2Fe-2S] ferredoxin (R12423, EC 2.8.1.8). Catalysed by lipoyl synthase: lipA (M9189_01065).
Step 3: From the substrate of step 1: Octanoyl-[acp] => [Glycine cleavage system H]-N6-octanoyl-L-lysine. Octanoyl-[acp] + Glycine cleavage system H <=> [Glycine cleavage system H]-N6-octanoyl-L-lysine + Acyl-carrier protein (R12428, EC 2.3.1.181). Catalysed by lipoyl(octanoyl) transferase: lipB.
Step 4: [Glycine cleavage system H]-N6-octanoyl-L-lysine => Dihydrolipoylprotein. [Glycine cleavage system H]-N6-octanoyl-L-lysine + [Fe-S] cluster scaffold protein carrying a [4Fe-4S]2+ cluster + 2 S-Adenosyl-L-methionine + 2 Reduced [2Fe-2S] ferredoxin + 8 H+ <=> Dihydrolipoylprotein + [Fe-S] cluster scaffold protein + 2 Hydrogen sulfide + 4 Fe2+ + 2 L-Methionine + 2 5'-Deoxyadenosine + 2 Oxidized [2Fe-2S] ferredoxin (R12424, EC 2.8.1.8). Catalysed by lipoyl synthase: lipA.

## Reaction sequence 2
Step 1: Glycine + Lipoylprotein <=> [Protein]-S8-aminomethyldihydrolipoyllysine + CO2 (R03425, EC 1.4.4.2). Catalysed by glycine cleavage system P protein (glycine dehydrogenase): gcvP (M9189_09830).
Step 2: [Protein]-S8-aminomethyldihydrolipoyllysine + Tetrahydrofolate <=> Dihydrolipoylprotein + 5,10-Methylenetetrahydrofolate + Ammonia (R04125, EC 2.1.2.10). Catalysed by glycine cleavage system T protein (aminomethyltransferase): gcvT (M9189_06730).
Step 3: Dihydrolipoylprotein <=> Lipoylprotein. Dihydrolipoylprotein + NAD+ <=> Lipoylprotein + NADH + H+ (R03815, EC 1.8.1.4). Catalysed by dihydrolipoyl dehydrogenase: M9189_03425, lpdA (M9189_09180).
Step 4: From the substrate of step 2: Glycine + Tetrahydrofolate => Ammonia + 5,10-Methylenetetrahydrofolate. Glycine + Tetrahydrofolate + NAD+ <=> 5,10-Methylenetetrahydrofolate + Ammonia + CO2 + NADH + H+ (R01221, EC 1.4.1.27). Catalysed by glycine cleavage system P protein (glycine dehydrogenase): gcvP; dihydrolipoyl dehydrogenase: M9189_03425, lpdA; glycine cleavage system T protein (aminomethyltransferase): gcvT; glycine cleavage system H protein: gcvH (M9189_12115).

## Further reactions
* Enzyme N6-(dihydrolipoyl)lysine <=> Enzyme N6-(lipoyl)lysine. Enzyme N6-(dihydrolipoyl)lysine + NAD+ <=> Enzyme N6-(lipoyl)lysine + NADH + H+ (R07618, EC 1.8.1.4). Catalysed by dihydrolipoyl dehydrogenase: M9189_03425, lpdA.
* 2-Oxoglutarate + Thiamin diphosphate => 3-Carboxy-1-hydroxypropyl-ThPP. 2-Oxoglutarate + Thiamin diphosphate <=> 3-Carboxy-1-hydroxypropyl-ThPP + CO2 (R00621, EC 1.2.4.2). Catalysed by 2-oxoglutarate dehydrogenase E1 component: M9189_08795.
* 3-Carboxy-1-hydroxypropyl-ThPP + Enzyme N6-(lipoyl)lysine <=> [Dihydrolipoyllysine-residue succinyltransferase] S-succinyldihydrolipoyllysine + Thiamin diphosphate (R03316, EC 1.2.4.2). Catalysed by 2-oxoglutarate dehydrogenase E1 component: M9189_08795.
* Links Thiamin diphosphate + 3-Methyl-2-oxobutanoic acid and 2-Methyl-1-hydroxypropyl-ThPP. 3-Methyl-2-oxobutanoic acid + Thiamin diphosphate <=> 2-Methyl-1-hydroxypropyl-ThPP + CO2 (R07599, EC 1.2.4.4). Catalysed by 2-oxoisovalerate dehydrogenase E1 component: M9189_07200.
* Links 2-Methyl-1-hydroxypropyl-ThPP + Enzyme N6-(lipoyl)lysine and Thiamin diphosphate + [Dihydrolipoyllysine-residue (2-methylpropanoyl)transferase] S-(2-methylpropanoyl)dihydrolipoyllysine. 2-Methyl-1-hydroxypropyl-ThPP + Enzyme N6-(lipoyl)lysine <=> [Dihydrolipoyllysine-residue (2-methylpropanoyl)transferase] S-(2-methylpropanoyl)dihydrolipoyllysine + Thiamin diphosphate (R07600, EC 1.2.4.4). Catalysed by 2-oxoisovalerate dehydrogenase E1 component: M9189_07200.
* Links Thiamin diphosphate + 4-Methyl-2-oxopentanoate and 3-Methyl-1-hydroxybutyl-ThPP. 4-Methyl-2-oxopentanoate + Thiamin diphosphate <=> 3-Methyl-1-hydroxybutyl-ThPP + CO2 (R07601, EC 1.2.4.4). Catalysed by 2-oxoisovalerate dehydrogenase E1 component: M9189_07200.
* Links 3-Methyl-1-hydroxybutyl-ThPP + Enzyme N6-(lipoyl)lysine and Thiamin diphosphate + [Dihydrolipoyllysine-residue (2-methylpropanoyl)transferase] S-(3-methylbutanoyl)dihydrolipoyllysine. 3-Methyl-1-hydroxybutyl-ThPP + Enzyme N6-(lipoyl)lysine <=> [Dihydrolipoyllysine-residue (2-methylpropanoyl)transferase] S-(3-methylbutanoyl)dihydrolipoyllysine + Thiamin diphosphate (R07602, EC 1.2.4.4). Catalysed by 2-oxoisovalerate dehydrogenase E1 component: M9189_07200.
* Links Thiamin diphosphate + (S)-3-Methyl-2-oxopentanoic acid and 2-Methyl-1-hydroxybutyl-ThPP. (S)-3-Methyl-2-oxopentanoic acid + Thiamin diphosphate <=> 2-Methyl-1-hydroxybutyl-ThPP + CO2 (R07603, EC 1.2.4.4). Catalysed by 2-oxoisovalerate dehydrogenase E1 component: M9189_07200.
* Links 2-Methyl-1-hydroxybutyl-ThPP + Enzyme N6-(lipoyl)lysine and Thiamin diphosphate + [Dihydrolipoyllysine-residue (2-methylpropanoyl)transferase] S-(2-methylbutanoyl)dihydrolipoyllysine. 2-Methyl-1-hydroxybutyl-ThPP + Enzyme N6-(lipoyl)lysine <=> [Dihydrolipoyllysine-residue (2-methylpropanoyl)transferase] S-(2-methylbutanoyl)dihydrolipoyllysine + Thiamin diphosphate (R07604, EC 1.2.4.4). Catalysed by 2-oxoisovalerate dehydrogenase E1 component: M9189_07200.
* [Dihydrolipoyllysine-residue succinyltransferase] S-glutaryldihydrolipoyllysine => Enzyme N6-(dihydrolipoyl)lysine + Glutaryl-CoA. Glutaryl-CoA + Enzyme N6-(dihydrolipoyl)lysine <=> CoA + [Dihydrolipoyllysine-residue succinyltransferase] S-glutaryldihydrolipoyllysine (R02571, EC 2.3.1.61). Catalysed by 2-oxoglutarate dehydrogenase E2 component (dihydrolipoamide succinyltransferase): M9189_07195, odhB (M9189_08790).
* [Dihydrolipoyllysine-residue succinyltransferase] S-succinyldihydrolipoyllysine => Succinyl-CoA + Enzyme N6-(dihydrolipoyl)lysine. Succinyl-CoA + Enzyme N6-(dihydrolipoyl)lysine <=> CoA + [Dihydrolipoyllysine-residue succinyltransferase] S-succinyldihydrolipoyllysine (R02570, EC 2.3.1.61). Catalysed by 2-oxoglutarate dehydrogenase E2 component (dihydrolipoamide succinyltransferase): M9189_07195, odhB.
* (R)-Lipoate => Lipoyl-AMP. ATP + (R)-Lipoate <=> Diphosphate + Lipoyl-AMP (R07770, EC 6.3.1.20). Catalysed by lipoate---protein ligase: M9189_00365.
* Octanoic acid => [Lipoyl-carrier protein E2]-N6-octanoyl-L-lysine. ATP + Octanoic acid + Lipoyl-carrier protein E2 <=> [Lipoyl-carrier protein E2]-N6-octanoyl-L-lysine + AMP + Diphosphate (R12429, EC 6.3.1.20). Catalysed by lipoate---protein ligase: M9189_00365.
* (R)-Lipoate => Lipoylprotein. ATP + (R)-Lipoate + Glycine cleavage system H <=> Lipoylprotein + AMP + Diphosphate (R12433, EC 6.3.1.20). Catalysed by lipoate---protein ligase: M9189_00365.
* Dihydrolipoate => Dihydrolipoyl-AMP. ATP + Dihydrolipoate <=> Dihydrolipoyl-AMP + Diphosphate (R12434). Catalysed by lipoate---protein ligase: M9189_00365.
* (R)-Lipoate => Enzyme N6-(lipoyl)lysine. ATP + (R)-Lipoate + Lipoyl-carrier protein E2 <=> Enzyme N6-(lipoyl)lysine + AMP + Diphosphate (R12449, EC 6.3.1.20). Catalysed by lipoate---protein ligase: M9189_00365.

This pathway is Lipoic acid metabolism - Xiashengella succiniciproducens.
KEGG pathway alkq00785
Class: Metabolism > Metabolism of cofactors and vitamins

## Modules complete in this genome
* Glycine cleavage system (M00621)
* Pyruvate oxidation, pyruvate => acetyl-CoA (M00307)
* Lipoic acid biosynthesis, plants and bacteria, octanoyl-ACP => dihydrolipoyl-E2/H (M00881)
